Organism: Selaginella moellendorffii
Source: MapMan bin assignment (PLAZA 5.0)

Genes assigned to this bin (2):
- SMO181G0010
- SMO200G0174

MapMan bin: Lipid metabolism > glycerolipid biosynthesis > diacylglycerol > phosphatidate phosphatase (LPP-beta)
Identifier: 5.2.2.2
Parent bin: Lipid metabolism > glycerolipid biosynthesis > diacylglycerol
